# RNA processing

Organism: Marchantia polymorpha
Source: MapMan bin assignment (MapMan store resource 538)

RNA processing > pre-RNA splicing (122):
- mapoly0049s0059
- mapoly0087s0074
- mapoly0085s0035
- mapoly0005s0256
- mapoly0131s0026
- mapoly0001s0447
- mapoly0014s0154
- mapoly0001s0273
- mapoly0029s0094
- mapoly0027s0115
- mapoly0105s0003
- mapoly0054s0011
- mapoly0053s0080
- mapoly0036s0004
- mapoly0043s0056
- mapoly0002s0139
- mapoly0014s0124
- mapoly0028s0110
- mapoly0074s0050
- mapoly0115s0039
- mapoly0013s0057
- mapoly0107s0026
- mapoly0144s0002
- mapoly0117s0005
- mapoly0103s0046
- mapoly0017s0004
- mapoly0008s0084
- mapoly0026s0023
- mapoly0119s0057
- mapoly0011s0013
- mapoly0122s0053
- mapoly0016s0006
- mapoly0005s0155
- mapoly0127s0039
- mapoly0001s0085
- mapoly0009s0012
- mapoly0116s0041
- mapoly0091s0013
- mapoly0002s0343
- mapoly0009s0019
- mapoly0164s0016
- mapoly0044s0021
- mapoly0003s0247
- mapoly0051s0020
- mapoly0001s0351
- mapoly0019s0005
- mapoly0023s0062
- mapoly0121s0014
- mapoly0101s0036
- mapoly0003s0234
- mapoly0072s0064
- mapoly0064s0042
- mapoly0029s0012
- mapoly0014s0207
- mapoly0014s0064
- mapoly0069s0004
- mapoly0098s0012
- mapoly4108s0001
- mapoly0009s0161
- mapoly0046s0099
- mapoly0134s0023
- mapoly0038s0101
- mapoly0021s0077
- mapoly0061s0070
- mapoly0133s0002
- mapoly0157s0022
- mapoly0001s0403
- mapoly0095s0017
- mapoly0001s0430
- mapoly0207s0011
- mapoly0052s0092
- mapoly0006s0271
- mapoly0103s0034
- mapoly0124s0040
- mapoly0054s0103
- mapoly0037s0122
- mapoly0033s0137
- mapoly0068s0064
- mapoly0104s0010
- mapoly0138s0022
- mapoly0060s0046
- mapoly0062s0011
- mapoly0110s0002
- mapoly0019s0008
- mapoly0079s0042
- mapoly0016s0204
- mapoly0111s0002
- mapoly0170s0020
- mapolyy_a0024
- mapoly0016s0118
- mapoly0052s0043
- mapoly0071s0008
- mapoly0014s0195
- mapoly0026s0083
- mapoly0066s0106
- mapoly0043s0067
- mapoly0043s0081
- mapoly0023s0048
- mapoly0157s0021
- mapoly0042s0037
- mapoly0016s0054
- mapoly0005s0217
- mapoly0048s0088
- mapoly0004s0118
- mapoly0108s0030
- mapoly0009s0189
- mapoly0187s0004
- mapoly0003s0022
- mapoly0116s0029
- mapoly0074s0043
- mapoly0001s0322
- mapoly0092s0049
- mapoly0087s0020
- mapoly0054s0019
- mapoly0186s0008
- mapoly0061s0123
- mapoly0014s0106
- mapoly0060s0105
- mapoly0038s0053
- mapoly0148s0032
- mapoly0008s0107
- mapoly0012s0200

RNA processing > RNA modification (113):
mapoly0001s0483, mapoly0001s0524, mapoly0001s0525, mapoly0001s0557, mapoly0002s0019, mapoly0002s0246, mapoly0003s0033, mapoly0003s0137, mapoly0004s0131, mapoly0005s0162, mapoly0006s0010, mapoly0006s0044, mapoly0006s0193, mapoly0007s0176, mapoly0007s0249, mapoly0008s0078, mapoly0009s0016, mapoly0010s0126, mapoly0011s0138, mapoly0011s0174, mapoly0012s0102, mapoly0013s0118, mapoly0013s0163, mapoly0014s0197, mapoly0016s0042,
mapoly0016s0080, mapoly0019s0003, mapoly0019s0039, mapoly0020s0127, mapoly0021s0083, mapoly0022s0008, mapoly0022s0148, mapoly0023s0060, mapoly0023s0072, mapoly0023s0079, mapoly0023s0135, mapoly0023s0152, mapoly0024s0115, mapoly0025s0135, mapoly0026s0057, mapoly0029s0111, mapoly0030s0108, mapoly0030s0134, mapoly0031s0153, mapoly0032s0014, mapoly0032s0123, mapoly0032s0131, mapoly0033s0111, mapoly0035s0067, mapoly0035s0121,
mapoly0036s0127, mapoly0039s0104, mapoly0041s0094, mapoly0045s0079, mapoly0046s0004, mapoly0047s0093, mapoly0048s0005, mapoly0048s0007, mapoly0050s0121, mapoly0053s0007, mapoly0053s0017, mapoly0053s0094, mapoly0054s0003, mapoly0054s0113, mapoly0056s0030, mapoly0057s0025, mapoly0057s0052, mapoly0057s0058, mapoly0058s0033, mapoly0058s0078, mapoly0060s0072, mapoly0061s0094, mapoly0065s0033, mapoly0067s0013, mapoly0068s0057,
mapoly0069s0028, mapoly0070s0034, mapoly0078s0012, mapoly0083s0082, mapoly0091s0083, mapoly0092s0013, mapoly0092s0023, mapoly0093s0080, mapoly0094s0033, mapoly0095s0050, mapoly0096s0024, mapoly0102s0034, mapoly0103s0023, mapoly0103s0072, mapoly0105s0028, mapoly0105s0045, mapoly0114s0038, mapoly0118s0024, mapoly0122s0019, mapoly0125s0018, mapoly0128s0017, mapoly0129s0038, mapoly0131s0010, mapoly0132s0017, mapoly0133s0052,
mapoly0139s0011, mapoly0146s0022, mapoly0147s0029, mapoly0148s0040, mapoly0159s0020, mapoly0165s0023, mapoly0167s0023, mapoly0177s0019, mapoly0189s0001, mapoly0190s0007, mapoly0207s0007, mapoly0209s0002, mapoly0306s0002

RNA processing > RNA export (27):
- mapoly0001s0369
- mapoly0001s0392
- mapoly0004s0250
- mapoly0005s0051
- mapoly0005s0151
- mapoly0005s0173
- mapoly0007s0076
- mapoly0009s0036
- mapoly0012s0112
- mapoly0013s0152
- mapoly0015s0045
- mapoly0015s0189
- mapoly0019s0146
- mapoly0022s0121
- mapoly0024s0037
- mapoly0025s0126
- mapoly0029s0012
- mapoly0033s0127
- mapoly0035s0045
- mapoly0049s0058
- mapoly0075s0060
- mapoly0076s0002
- mapoly0091s0021
- mapoly0096s0011
- mapoly0100s0025
- mapoly0103s0016
- mapoly0144s0009

RNA processing > RNA homeostasis (78):
mapoly0001s0052, mapoly0001s0116, mapoly0001s0420, mapoly0001s0449, mapoly0002s0219, mapoly0002s0268, mapoly0002s0305, mapoly0003s0296, mapoly0005s0048, mapoly0005s0056, mapoly0005s0203, mapoly0005s0264, mapoly0006s0037, mapoly0006s0183, mapoly0006s0210, mapoly0008s0008, mapoly0008s0196, mapoly0009s0142, mapoly0011s0143, mapoly0011s0199, mapoly0012s0166, mapoly0013s0011, mapoly0014s0040, mapoly0014s0196, mapoly0014s0204,
mapoly0015s0142, mapoly0015s0191, mapoly0019s0080, mapoly0020s0058, mapoly0020s0167, mapoly0027s0010, mapoly0029s0126, mapoly0029s0152, mapoly0031s0082, mapoly0032s0043, mapoly0032s0045, mapoly0033s0011, mapoly0036s0012, mapoly0036s0115, mapoly0037s0011, mapoly0037s0026, mapoly0040s0006, mapoly0042s0123, mapoly0043s0116, mapoly0044s0032, mapoly0044s0084, mapoly0046s0041, mapoly0050s0095, mapoly0050s0110, mapoly0055s0093,
mapoly0062s0029, mapoly0063s0002, mapoly0063s0053, mapoly0065s0027, mapoly0066s0029, mapoly0066s0056, mapoly0070s0077, mapoly0071s0030, mapoly0076s0060, mapoly0077s0060, mapoly0081s0047, mapoly0082s0081, mapoly0088s0090, mapoly0097s0070, mapoly0097s0084, mapoly0101s0045, mapoly0103s0007, mapoly0104s0012, mapoly0105s0035, mapoly0112s0059, mapoly0125s0009, mapoly0126s0021, mapoly0141s0030, mapoly0145s0022, mapoly0148s0012,
mapoly0154s0022, mapoly0188s0017, mapoly0202s0011

RNA processing > mRNA silencing (31):
mapoly0001s0149, mapoly0001s0493, mapoly0003s0184, mapoly0003s0222, mapoly0003s0297, mapoly0004s0071, mapoly0014s0213, mapoly0015s0189, mapoly0021s0057, mapoly0022s0041, mapoly0033s0099, mapoly0033s0105, mapoly0043s0012, mapoly0044s0131, mapoly0054s0081, mapoly0054s0088, mapoly0054s0112, mapoly0057s0097, mapoly0058s0118, mapoly0058s0120, mapoly0062s0092, mapoly0062s0093, mapoly0065s0067, mapoly0068s0031, mapoly0074s0001,
mapoly0079s0057, mapoly0106s0002, mapoly0113s0032, mapoly0142s0009, mapoly0151s0009, mapoly0369s0002

RNA processing > organelle machinery (45):
- mapoly0001s0084
- mapoly0001s0454
- mapoly0001s0497
- mapoly0001s0556
- mapoly0002s0014
- mapoly0002s0168
- mapoly0002s0203
- mapoly0003s0246
- mapoly0005s0153
- mapoly0010s0199
- mapoly0013s0143
- mapoly0014s0058
- mapoly0016s0172
- mapoly0019s0086
- mapoly0022s0123
- mapoly0025s0013
- mapoly0026s0073
- mapoly0027s0074
- mapoly0028s0073
- mapoly0031s0027
- mapoly0034s0014
- mapoly0036s0031
- mapoly0036s0055
- mapoly0036s0086
- mapoly0037s0113
- mapoly0039s0077
- mapoly0041s0034
- mapoly0043s0117
- mapoly0045s0029
- mapoly0047s0104
- mapoly0048s0090
- mapoly0061s0009
- mapoly0061s0076
- mapoly0063s0054
- mapoly0072s0096
- mapoly0078s0010
- mapoly0098s0053
- mapoly0111s0056
- mapoly0113s0060
- mapoly0129s0019
- mapoly0141s0032
- yp_009479608.1
- yp_009479708.1
- yp_009479716.1
- yp_009479730.1

Identifier: 16
Child terms with annotated genes: RNA processing > pre-RNA splicing (122); RNA processing > RNA modification (113); RNA processing > RNA export (27); RNA processing > RNA homeostasis (78); RNA processing > mRNA silencing (31); RNA processing > organelle machinery (45)
